Organism: Clostridium porci. Proteins placed by automatic annotation (unreviewed entries).

Sub-pathway: L-serine from 3-phospho-D-glycerate
Step 1 of 3: phosphoglycerate dehydrogenase (EC 1.1.1.95); 2-oxoglutarate reductase (EC 1.1.1.399). Genes: FYJ39_06790 (A0A7X2TBT5)
  (2R)-3-phosphoglycerate + NAD(+) = 3-phosphooxypyruvate + NADH + H(+) [RHEA:12641]
  (R)-2-hydroxyglutarate + NAD(+) = 2-oxoglutarate + NADH + H(+) [RHEA:49612]
Step 2 of 3: phosphoserine transaminase (EC 2.6.1.52). Genes: serC (FYJ39_06785, A0A7X2TCM3)
  O-phospho-L-serine + 2-oxoglutarate = 3-phosphooxypyruvate + L-glutamate [RHEA:14329]
  4-(phosphooxy)-L-threonine + 2-oxoglutarate = (R)-3-hydroxy-2-oxo-4-phosphooxybutanoate + L-glutamate [RHEA:16573]

Pathway: L-serine biosynthesis (amino-acid biosynthesis) in Clostridium porci.
